# MAPK signaling pathway - Athene cunicularia (burrowing owl)
KEGG pathway acun04010
Organism: Athene cunicularia (burrowing owl) (Eukaryotes > Animals > Birds > Strigiformes)
Genes are placed on KEGG's reference pathway by orthology. The organism may not use every step.
Class: Environmental Information Processing > Signal transduction

The mitogen-activated protein kinase (MAPK) cascade is a highly conserved module that is involved in various cellular functions, including cell proliferation, differentiation and migration. Mammals express at least four distinctly regulated groups of MAPKs, extracellular signal-related kinases (ERK)-1/2, Jun amino-terminal kinases (JNK1/2/3), p38 proteins (p38alpha/beta/gamma/delta) and ERK5, that are activated by specific MAPKKs: MEK1/2 for ERK1/2, MKK3/6 for the p38, MKK4/7 (JNKK1/2) for the JNKs, and MEK5 for ERK5. Each MAPKK, however, can be activated by more than one MAPKKK, increasing the complexity and diversity of MAPK signalling. Presumably each MAPKKK confers responsiveness to distinct stimuli. For example, activation of ERK1/2 by growth factors depends on the MAPKKK c-Raf, but other MAPKKKs may activate ERK1/2 in response to pro-inflammatory stimuli.

Interactions and regulation (reference wiring, genes placed by orthology):
- 3',5'-Cyclic AMP activates RAPGEF2 and PRKACB.
- RAPGEF2 activates HRAS group (HRAS, KRAS, NRAS, RRAS2, MRAS).
- HRAS group activates BRAF and RAF1.
- HRAS group is linked to MAP3K1 (relation type not given).
- RAF1 phosphorylates MAP2K1 and MAP2K2.
- MAP2K2 phosphorylates MAPK1.
- MAPK1 binds LAMTOR3.
- MAPK1 phosphorylates MAPT, STMN1, PLA2G4C group (PLA2G4C, PLA2G4F, PLA2G4A, 113480509 [PLA2G4], 113480512 [PLA2G4], 113480746 [PLA2G4], 113480580 [PLA2G4], 113480581 [PLA2G4], 113480582 [PLA2G4], 113480583 [PLA2G4], 113480584 [PLA2G4]), MKNK1, RPS6KA3 group (RPS6KA3, RPS6KA2, RPS6KA6, RPS6KA1), ELK4 and MYC.
- LAMTOR3 binds MAP2K1 and MAP2K2.
- MAP2K1 phosphorylates MAPK1.
- RPS6KA3 group phosphorylates ATF4.
- MKNK1 phosphorylates ATF4.
- BRAF phosphorylates MAP2K1 and MAP2K2.
- MAP3K1 phosphorylates CHUK/IKBKB, MAP2K4, MAP2K1 and MAP2K2.
- CHUK/IKBKB acts indirectly on NFKB1/NFKB2.
- MAP2K4 binds MAPK8IP3, CRKL/CRK and 113490908 [ARRB].
- MAP2K4 phosphorylates MAPK9/MAPK8/MAPK10.
- MAPK8IP3 binds MAP3K1.
- MAPK9/MAPK8/MAPK10 binds MAPK8IP3 and CRKL/CRK.
- MAPK9/MAPK8/MAPK10 phosphorylates JUN/FOS.
- MAPK9/MAPK8/MAPK10 inhibits NFATC1 and NFATC3 by phosphorylation.
- PRKACB phosphorylates RAP1A/RAP1B.
- RAP1A/RAP1B activates BRAF.
- Diacylglycerol activates PRKCA/PRKCB and PRKACB.
- PRKCA/PRKCB phosphorylates HRAS group and RAF1.
- CACNA1B group (CACNA1B, CACNA1C, CACNA1D, CACNA1G, CACNA1H, CACNA1I, CACNA1S, CACNA2D1, CACNA2D2, CACNA2D3, CACNA2D4, CACNB2, CACNB4, CACNG1, CACNG2, CACNG3, 113482608 [CACNA1E], 113486723 [CACNG4]) is linked to RASGRF1/RASGRF2 and RASGRP1/RASGRP3 via Calcium cation.
- RASGRP1/RASGRP3 activates HRAS group.
- RASGRF1/RASGRF2 activates HRAS group.
- EGF group (EGF, EREG, AREG, FGF1, FGF2, FGF7, FGF18, FGF9, FGF16, FGF6, FGF3, FGF8, FGF5, FGF19, FGF23, NGF, BDNF, NTF3, IGF1, IGF2, PDGFA, PDGFB, PDGFC, PDGFD, CSF1, KITLG, VEGFA, VEGFD, VEGFC, HGF, ANGPT1, ANGPT2, EFNA5, GDNF, NRTN, ARTN, 113481160 [INS]) activates EGFR group (EGFR, ERBB4, FGFR2, FGFR4, NGFR, NTRK2, IGF1R, PDGFRA, PDGFRB, CSF1R, KIT, FLT3, FLT1, FLT4, KDR, MET, TEK, RET, 113479969 [FLT1]).
- GNA12/GNG12 activates RASA2.
- RASA2 inhibits HRAS group.
- SOS1/SOS2 binds GRB2.
- SOS1/SOS2 activates HRAS group.
- GRB2 binds EGFR group.
- NF1 inhibits HRAS group.
- RASA1 inhibits HRAS group.
- PTPRR group (PTPRR, PTPN5, PTPN7, DUSP3) inhibits MAPK1 by dephosphorylation.
- DUSP1 group (DUSP1, DUSP7, DUSP8, DUSP4, DUSP5, DUSP16, DUSP6, DUSP10) inhibits MAPK1 by dephosphorylation.
- HSPA8 inhibits MAPK9/MAPK8/MAPK10.
- PPP3CB group (PPP3CB, PPP3CC, PPP3CA, PPP3R1) dephosphorylates NFATC1 and NFATC3.
- The complex of SRF + ELK4 induces expression of FOS.
- SRF binds ELK4.
- RAC1 group (RAC1, CDC42, RAC2, RAC3) activates MAP3K1 and PAK1/PAK2.
- PAK1/PAK2 phosphorylates MAP3K2/MAP3K3/113477214 [MAP3K3].
- NRK/MAP4K4 phosphorylates MAP3K1.
- MAP4K3 phosphorylates MAP3K1.
- MAP3K8 phosphorylates MAP3K14, CHUK/IKBKB, MAP2K1 and MAP2K2.
- MAP3K14 acts indirectly on NFKB1/NFKB2.
- MAP3K14 phosphorylates CHUK/IKBKB.
- PPM1A inhibits MAP2K3, MAP2K6 and MAP2K4 by dephosphorylation.
- MAP2K6 phosphorylates MAPK12 group (MAPK12, MAPK11, 113488967 [P38], 113488974 [P38]).
- MAPK12 group phosphorylates ATF2, ELK4, MEF2C, MAPKAPK5, MAPKAPK2/MAPKAPK3 and RPS6KA5.
- RPS6KA5 phosphorylates ATF4.
- MAPKAPK2/MAPKAPK3 phosphorylates ATF4.
- MAP2K3 phosphorylates MAPK12 group.
- MAPK8IP1 binds MAPK9/MAPK8/MAPK10.
- DUSP7 group (DUSP7, DUSP8, DUSP4, DUSP5, DUSP16, DUSP10) inhibits MAPK9/MAPK8/MAPK10 and MAPK12 group by dephosphorylation.
- MECOM inhibits MAPK9/MAPK8/MAPK10.
- 113488139 [IL1B] activates IL1R1/IL1RAP.
- IL1R1/IL1RAP activates MYD88.
- MYD88 activates IRAK4.
- IRAK4 indirectly activates TRAF6.
- TRAF6 binds TAB1.
- TAB1 activates MAP3K7.
- MAP3K7 phosphorylates MAP3K14, CHUK/IKBKB, MAP2K3, MAP2K6 and NLK.
- FASLG activates 113481795 [TNFRSF6].
- TGFB2/TGFB3 activates TGFBR2/TGFBR1/113482298 [TGFBR2].
- 113480530 [TNFRSF1A] is linked to TRADD (relation type not given).
- TRADD activates TRAF2.
- TRADD indirectly activates CASP3.
- CASP3 activates STK4/STK3, PAK1/PAK2 and MAP3K1.
- TRAF2 activates MAP3K5, MAP3K1 and TAB1.
- MAP3K5 phosphorylates MAP2K3 and MAP2K6.
- MAP3K6 phosphorylates MAP2K3 and MAP2K6.
- AKT3/AKT2/AKT1 inhibits MAP3K5 and MAP2K4 by phosphorylation.
- PTPRR group inhibits MAPK9/MAPK8/MAPK10 and MAPK12 group by dephosphorylation.
- GADD45G activates MAP3K4.
- MAP3K4 activates MAP2K3 and MAP2K6 by phosphorylation.
- TAB2 binds TRAF6.
- TAB2 activates MAP3K7.
- TAOK3/TAOK1 activates MAP2K3 and MAP2K6 by phosphorylation.
- PPM1B inhibits MAP3K7 by dephosphorylation.

Genes:
- CACNA1B (113486402): voltage-dependent N-type calcium channel subunit alpha-1B isoform X1 [K04849]
- CACNA1C (113475961): voltage-dependent L-type calcium channel subunit alpha-1C isoform X1 [K04850]
- CACNA1D (113484825): voltage-dependent L-type calcium channel subunit alpha-1D isoform X1 [K04851]
- 113482608: voltage-dependent calcium channel R type alpha-1E [K04852]
- CACNA1G (113486999): voltage-dependent T-type calcium channel subunit alpha-1G isoform X1 [K04854]
- CACNA1H (113485574): voltage-dependent T-type calcium channel subunit alpha-1H isoform X1 [K04855]
- CACNA1I (113491417): voltage-dependent T-type calcium channel subunit alpha-1I [K04856]
- CACNA1S (113488965): voltage-dependent L-type calcium channel subunit alpha-1S isoform X1 [K04857]
- CACNA2D1 (113487405): voltage-dependent calcium channel subunit alpha-2/delta-1 isoform X1 [K04858]
- CACNA2D2 (113484677): voltage-dependent calcium channel subunit alpha-2/delta-2 isoform X1 [K04859]
- CACNA2D3 (113484883): voltage-dependent calcium channel subunit alpha-2/delta-3 [K04860]
- CACNA2D4 (113491451): voltage-dependent calcium channel subunit alpha-2/delta-4 isoform X1 [K04861]
- CACNB2 (113476569): voltage-dependent L-type calcium channel subunit beta-2 isoform X1 [K04863]
- CACNB4 (113481993): voltage-dependent L-type calcium channel subunit beta-4 isoform X1 [K04865]
- CACNG1 (113486724): voltage-dependent calcium channel gamma-1 subunit [K04866]
- CACNG2 (113487751): voltage-dependent calcium channel gamma-2 subunit isoform X1 [K04867]
- CACNG3 (113485914): voltage-dependent calcium channel gamma-3 subunit [K04868]
- 113486723: voltage-dependent calcium channel gamma-4 subunit isoform X1 [K04869]
- PRKACB (113482753): cAMP-dependent protein kinase catalytic subunit beta isoform X1 [K04345; EC 2.7.11.11]
- PRKCA (113486719): protein kinase C alpha type [K02677; EC 2.7.11.13]
- PRKCB (113485934): protein kinase C beta type [K19662; EC 2.7.11.13]
- GNA12 (113485647): guanine nucleotide-binding protein subunit alpha-12 [K04346]
- GNG12 (113482585): guanine nucleotide-binding protein G(I)/G(S)/G(O) subunit gamma-12 [K04347]
- PPP3CB (113481752): serine/threonine-protein phosphatase 2B catalytic subunit beta isoform isoform X1 [K04348; EC 3.1.3.16]
- PPP3CC (113490863): serine/threonine-protein phosphatase 2B catalytic subunit gamma isoform isoform X1 [K04348; EC 3.1.3.16]
- PPP3CA (113479547): serine/threonine-protein phosphatase 2B catalytic subunit alpha isoform [K04348; EC 3.1.3.16]
- PPP3R1 (113478143): calcineurin subunit B type 1 isoform X1 [K06268]
- RASGRF1 (113483958): ras-specific guanine nucleotide-releasing factor 1 [K04349]
- RASGRF2 (113490211): ras-specific guanine nucleotide-releasing factor 2 [K12326]
- RASGRP1 (113480591): RAS guanyl-releasing protein 1 isoform X1 [K04350]
- RASGRP3 (113478681): ras guanyl-releasing protein 3 isoform X1 [K12362]
- RAPGEF2 (113479525): rap guanine nucleotide exchange factor 2 isoform X1 [K08018]
- NF1 (113487261): neurofibromin [K08052]
- RASA1 (113490284): ras GTPase-activating protein 1 isoform X1 [K04352]
- RASA2 (113483517): ras GTPase-activating protein 2 isoform X1 [K08053]
- RAP1A (113488776): ras-related protein Rap-1A [K04353]
- RAP1B (113487398): ras-related protein Rap-1b [K07836]
- EGF (113479739): pro-epidermal growth factor isoform X1 [K04357]
- EREG (113479569): proepiregulin [K09784]
- AREG (113479664): amphiregulin [K09782]
- FGF1 (113485315): fibroblast growth factor 1 isoform X1 [K18496]
- FGF2 (113479640): fibroblast growth factor 2 [K18497]
- FGF7 (113484022): fibroblast growth factor 7 isoform X1 [K04358]
- FGF18 (113485186): fibroblast growth factor 18 isoform X1 [K04358]
- FGF9 (113477989): fibroblast growth factor 9 [K04358]
- FGF16 (113480233): fibroblast growth factor 16 [K04358]
- FGF6 (113491459): fibroblast growth factor 6 [K04358]
- FGF3 (113481251): fibroblast growth factor 3 [K04358]
- FGF8 (113481677): fibroblast growth factor 8 [K04358]
- FGF5 (113479601): fibroblast growth factor 5 [K04358]
- FGF19 (113481250): fibroblast growth factor 19 [K22603]
- FGF23 (113491200): fibroblast growth factor 23 [K22428]
- NGF (113488901): beta-nerve growth factor [K02582]
- BDNF (113481351): brain-derived neurotrophic factor [K04355]
- NTF3 (113475888): neurotrophin-3 [K04356]
- 113481160: insulin isoform X1 [K04526]
- IGF1 (113491340): insulin-like growth factor I [K05459]
- IGF2 (113481190): insulin-like growth factor II [K13769]
- PDGFA (113485656): LOW QUALITY PROTEIN: platelet-derived growth factor subunit A [K04359]
- PDGFB (113488033): platelet-derived growth factor subunit B [K17386]
- PDGFC (113479700): platelet-derived growth factor C [K05450]
- PDGFD (113484247): platelet-derived growth factor D [K05450]
- CSF1 (113489043): macrophage colony-stimulating factor 1 [K05453]
- KITLG (113491550): kit ligand [K05461]
- VEGFA (113477922): vascular endothelial growth factor A [K05448]
- VEGFD (113485862): vascular endothelial growth factor D [K05449]
- VEGFC (113479244): vascular endothelial growth factor C [K05449]
- HGF (113491250): hepatocyte growth factor [K05460]
- ANGPT1 (113477367): angiopoietin-1 [K05465]
- ANGPT2 (113478212): angiopoietin-2 isoform X1 [K05466]
- EFNA5 (113489740): ephrin-A5 [K05462]
- GDNF (113489893): glial cell line-derived neurotrophic factor isoform X1 [K05452]
- NRTN (113489496): neurturin [K25414]
- ARTN (113482700): artemin [K25415]
- EGFR (113477535): epidermal growth factor receptor isoform X1 [K04361; EC 2.7.10.1]
- ERBB4 (113482047): receptor tyrosine-protein kinase erbB-4 isoform X1 [K05085; EC 2.7.10.1]
- FGFR2 (113481500): fibroblast growth factor receptor 2 isoform X1 [K05093; EC 2.7.10.1]
- FGFR4 (113485394): fibroblast growth factor receptor 4 [K05095; EC 2.7.10.1]
- NGFR (113489238): tumor necrosis factor receptor superfamily member 16 [K02583]
- NTRK2 (113490005): BDNF/NT-3 growth factors receptor isoform X1 [K04360; EC 2.7.10.1]
- IGF1R (113483985): insulin-like growth factor 1 receptor [K05087; EC 2.7.10.1]
- PDGFRA (113479434): platelet-derived growth factor receptor alpha isoform X1 [K04363; EC 2.7.10.1]
- PDGFRB (113485173): platelet-derived growth factor receptor beta [K05089; EC 2.7.10.1]
- CSF1R (113485362): macrophage colony-stimulating factor 1 receptor isoform X1 [K05090; EC 2.7.10.1]
- KIT (113479223): mast/stem cell growth factor receptor Kit [K05091; EC 2.7.10.1]
- FLT3 (113486345): receptor-type tyrosine-protein kinase FLT3 [K05092; EC 2.7.10.1]
- 113479969: vascular endothelial growth factor receptor kdr-like isoform X1 [K05096; EC 2.7.10.1]
- FLT1 (113485269): vascular endothelial growth factor receptor 1 [K05096; EC 2.7.10.1]
- FLT4 (113485325): vascular endothelial growth factor receptor 3 isoform X1 [K05097; EC 2.7.10.1]
- KDR (113479117): vascular endothelial growth factor receptor 2 [K05098; EC 2.7.10.1]
- MET (113491414): hepatocyte growth factor receptor isoform X1 [K05099; EC 2.7.10.1]
- TEK (113490318): angiopoietin-1 receptor isoform X1 [K05121; EC 2.7.10.1]
- RET (113483380): proto-oncogene tyrosine-protein kinase receptor Ret isoform X1 [K05126; EC 2.7.10.1]
- GRB2 (113486738): growth factor receptor-bound protein 2 [K04364]
- SOS1 (113477828): son of sevenless homolog 1 isoform X1 [K03099]
- SOS2 (113480382): son of sevenless homolog 2 [K03099]
- HRAS (113481169): GTPase HRas [K02833]
- KRAS (113491163): GTPase KRas isoform X1 [K07827]
- NRAS (113488912): GTPase NRas [K07828]
- RRAS2 (113481185): ras-related protein R-Ras2 [K07830]
- MRAS (113482327): ras-related protein M-Ras [K07831]
- BRAF (113475894): serine/threonine-protein kinase B-raf isoform X1 [K04365; EC 2.7.11.1]
- RAF1 (113484728): RAF proto-oncogene serine/threonine-protein kinase isoform X1 [K04366; EC 2.7.11.1]
- MAP2K1 (113484193): dual specificity mitogen-activated protein kinase kinase 1 [K04368; EC 2.7.12.2]
- MAP2K2 (113489457): dual specificity mitogen-activated protein kinase kinase 2 [K04369; EC 2.7.12.2]
- LAMTOR3 (113479797): ragulator complex protein LAMTOR3 [K04370]
- MAPK1 (113486052): mitogen-activated protein kinase 1 [K04371; EC 2.7.11.24]
- MKNK1 (113482919): MAP kinase-interacting serine/threonine-protein kinase 1 isoform X1 [K04372; EC 2.7.11.1]
- RPS6KA3 (113478090): ribosomal protein S6 kinase alpha-3 isoform X1 [K04373; EC 2.7.11.1]
- RPS6KA2 (113478913): ribosomal protein S6 kinase alpha-2 isoform X1 [K04373; EC 2.7.11.1]
- RPS6KA6 (113479957): ribosomal protein S6 kinase alpha-6 isoform X1 [K04373; EC 2.7.11.1]
- RPS6KA1 (113488390): ribosomal protein S6 kinase alpha-1 isoform X1 [K04373; EC 2.7.11.1]
- ATF4 (113491317): cyclic AMP-dependent transcription factor ATF-4 [K04374]
- ELK4 (113488879): ETS domain-containing protein Elk-4 [K04376]
- MYC (113476188): myc proto-oncogene protein [K04377]
- SRF (113478928): serum response factor isoform X1 [K04378]
- FOS (113480870): proto-oncogene c-Fos [K04379]
- MAPT (113489247): microtubule-associated protein tau isoform X1 [K04380]
- STMN1 (113488221): stathmin [K04381]
- 113480509: cytosolic phospholipase A2 epsilon-like [K16342; EC 3.1.1.4]
- 113480512: LOW QUALITY PROTEIN: cytosolic phospholipase A2 epsilon-like [K16342; EC 3.1.1.4]
- 113480746: cytosolic phospholipase A2 beta-like isoform X1 [K16342; EC 3.1.1.4]
- 113480580: cytosolic phospholipase A2 epsilon-like isoform X1 [K16342; EC 3.1.1.4]
- 113480581: cytosolic phospholipase A2 epsilon-like [K16342; EC 3.1.1.4]
- 113480582: cytosolic phospholipase A2 epsilon-like [K16342; EC 3.1.1.4]
- 113480583: cytosolic phospholipase A2 epsilon-like [K16342; EC 3.1.1.4]
- 113480584: cytosolic phospholipase A2 epsilon-like [K16342; EC 3.1.1.4]
- PLA2G4C (113488417): cytosolic phospholipase A2 gamma [K16342; EC 3.1.1.4]
- PLA2G4F (113480878): cytosolic phospholipase A2 zeta [K16342; EC 3.1.1.4]
- PLA2G4A (113483072): cytosolic phospholipase A2 [K16342; EC 3.1.1.4]
- 113488139: interleukin-1 beta-like [K04519]
- TGFB2 (113478516): transforming growth factor beta-2 proprotein [K13376]
- TGFB3 (113480465): transforming growth factor beta-3 proprotein [K13377]
- 113480530: LOW QUALITY PROTEIN: tumor necrosis factor receptor superfamily member 1A-like [K03158]
- IL1R1 (113484904): interleukin-1 receptor type 1 [K04386]
- IL1RAP (113483509): interleukin-1 receptor accessory protein isoform X1 [K04723]
- TGFBR1 (113476683): TGF-beta receptor type-1 [K04674; EC 2.7.11.30]
- TGFBR2 (113477102): TGF-beta receptor type-2 [K04388; EC 2.7.11.30]
- 113482298: TGF-beta receptor type-2-like isoform X1 [K04388; EC 2.7.11.30]
- FASLG (113483045): tumor necrosis factor ligand superfamily member 6 [K04389]
- 113481795: tumor necrosis factor receptor superfamily member 6-like [K04390]
- RAC1 (113485871): ras-related C3 botulinum toxin substrate 1 [K04392]
- RAC2 (113490117): ras-related C3 botulinum toxin substrate 2 [K07860]
- RAC3 (113486843): ras-related C3 botulinum toxin substrate 3 [K07861]
- CDC42 (113487836): cell division control protein 42 homolog isoform X1 [K04393]
- TRADD (113484484): tumor necrosis factor receptor type 1-associated DEATH domain protein [K03171]
- CASP3 (113479376): caspase-3 [K02187; EC 3.4.22.56]
- TRAF2 (113486502): TNF receptor-associated factor 2 [K03173; EC 2.3.2.27]
- MYD88 (113476914): myeloid differentiation primary response protein MyD88 [K04729]
- IRAK4 (113475900): interleukin-1 receptor-associated kinase 4 isoform X1 [K04733; EC 2.7.11.1]
- TRAF6 (113481145): TNF receptor-associated factor 6 [K03175; EC 2.3.2.27]
- GADD45G (113490088): growth arrest and DNA damage-inducible protein GADD45 gamma [K04402]
- TAB1 (113487745): TGF-beta-activated kinase 1 and MAP3K7-binding protein 1 [K04403]
- TAB2 (113478283): TGF-beta-activated kinase 1 and MAP3K7-binding protein 2 [K04404]
- MAP4K3 (113478812): mitogen-activated protein kinase kinase kinase kinase 3 isoform X1 [K04406; EC 2.7.11.1]
- NRK (113479975): nik-related protein kinase [K04407; EC 2.7.11.1]
- MAP4K4 (113489521): mitogen-activated protein kinase kinase kinase kinase 4 isoform X1 [K04407; EC 2.7.11.1]
- PAK1 (113482214): serine/threonine-protein kinase PAK 1 [K04409; EC 2.7.11.1]
- PAK2 (113483647): serine/threonine-protein kinase PAK 2 [K04410; EC 2.7.11.1]
- STK4 (113487649): serine/threonine-protein kinase 4 [K04411]
- STK3 (113476167): serine/threonine-protein kinase 3 [K04412]
- MAP3K8 (113476643): mitogen-activated protein kinase kinase kinase 8 [K04415; EC 2.7.11.25]
- MAP3K1 (113489657): mitogen-activated protein kinase kinase kinase 1 [K04416; EC 2.7.11.25]
- MAP3K2 (113482266): mitogen-activated protein kinase kinase kinase 2 isoform X1 [K04420; EC 2.7.11.25]
- 113477214: mitogen-activated protein kinase kinase kinase 3-like isoform X1 [K04421; EC 2.7.11.25]
- MAP3K3 (113489126): mitogen-activated protein kinase kinase kinase 3 isoform X1 [K04421; EC 2.7.11.25]
- MAP3K9 (113480320): mitogen-activated protein kinase kinase kinase 9 isoform X1 [K04417; EC 2.7.11.25]
- MAP3K21 (113478674): mitogen-activated protein kinase kinase kinase 21 isoform X1 [K17534; EC 2.7.11.25]
- MAP3K13 (113483720): mitogen-activated protein kinase kinase kinase 13 [K04422; EC 2.7.11.25]
- MAP3K20 (113482184): mitogen-activated protein kinase kinase kinase 20 isoform X1 [K04424; EC 2.7.11.25]
- MAP3K6 (113488380): mitogen-activated protein kinase kinase kinase 6 [K04425; EC 2.7.11.25]
- MAP3K5 (113478110): mitogen-activated protein kinase kinase kinase 5 [K04426; EC 2.7.11.25]
- MAP3K7 (113478050): mitogen-activated protein kinase kinase kinase 7 isoform X1 [K04427; EC 2.7.11.25]
- MAP3K4 (113477881): mitogen-activated protein kinase kinase kinase 4 [K04428; EC 2.7.11.25]
- TAOK3 (113486150): serine/threonine-protein kinase TAO3 isoform X1 [K04429; EC 2.7.11.1]
- TAOK1 (113487094): serine/threonine-protein kinase TAO1 [K04429; EC 2.7.11.1]
- MAP2K4 (113486906): dual specificity mitogen-activated protein kinase kinase 4 [K04430; EC 2.7.12.2]
- MAP2K3 (113485588): dual specificity mitogen-activated protein kinase kinase 3 isoform X1 [K04432; EC 2.7.12.2]
- MAP2K6 (113486793): dual specificity mitogen-activated protein kinase kinase 6 [K04433; EC 2.7.12.2]
- MAPK8IP1 (113480519): C-Jun-amino-terminal kinase-interacting protein 1 [K04434]
- MAPK8IP3 (113485827): C-Jun-amino-terminal kinase-interacting protein 3 [K04436]
- CRKL (113486127): crk-like protein [K04438]
- CRK (113487332): adapter molecule crk [K04438]
- 113490908: beta-arrestin-1 [K04439]
- MAPK9 (113485089): mitogen-activated protein kinase 9 isoform X1 [K04440; EC 2.7.11.24]
- MAPK8 (113481395): mitogen-activated protein kinase 8 isoform X1 [K04440; EC 2.7.11.24]
- MAPK10 (113479790): mitogen-activated protein kinase 10 isoform X1 [K04440; EC 2.7.11.24]
- MAPK12 (113491236): mitogen-activated protein kinase 12 [K04441; EC 2.7.11.24]
- MAPK11 (113491286): mitogen-activated protein kinase 11 [K04441; EC 2.7.11.24]
- 113488967: mitogen-activated protein kinase 14 isoform X1 [K04441; EC 2.7.11.24]
- 113488974: mitogen-activated protein kinase 13-like [K04441; EC 2.7.11.24]
- MAPKAPK5 (113486113): MAP kinase-activated protein kinase 5 isoform X1 [K04442; EC 2.7.11.1]
- MAPKAPK2 (113488889): MAP kinase-activated protein kinase 2 isoform X1 [K04443; EC 2.7.11.1]
- MAPKAPK3 (113484830): MAP kinase-activated protein kinase 3 [K04444; EC 2.7.11.1]
- RPS6KA5 (113480392): ribosomal protein S6 kinase alpha-5 isoform X1 [K04445; EC 2.7.11.1]
- NFATC1 (113477100): nuclear factor of activated T-cells, cytoplasmic 1 isoform X1 [K04446]
- NFATC3 (113484543): nuclear factor of activated T-cells, cytoplasmic 3 [K17333]
- JUN (113482645): transcription factor AP-1 [K04448]
- ATF2 (113482190): cyclic AMP-dependent transcription factor ATF-2 isoform X1 [K04450]
- MEF2C (113490236): myocyte-specific enhancer factor 2C isoform X1 [K04454]
- AKT3 (113477826): RAC-gamma serine/threonine-protein kinase isoform X1 [K04456; EC 2.7.11.1]
- AKT2 (113490822): RAC-beta serine/threonine-protein kinase [K04456; EC 2.7.11.1]
- AKT1 (113480539): RAC-alpha serine/threonine-protein kinase [K04456; EC 2.7.11.1]
- PPM1A (113480290): protein phosphatase 1A isoform X1 [K04457; EC 3.1.3.16]
- PTPRR (113491124): receptor-type tyrosine-protein phosphatase R isoform X1 [K04458; EC 3.1.3.48]
- PTPN5 (113481142): tyrosine-protein phosphatase non-receptor type 5 isoform X1 [K18018; EC 3.1.3.48]
- PTPN7 (113488993): tyrosine-protein phosphatase non-receptor type 7 isoform X1 [K18019; EC 3.1.3.48]
- DUSP1 (113485411): dual specificity protein phosphatase 1 [K21278; EC 3.1.3.16, 3.1.3.48]
- DUSP7 (113484908): dual specificity protein phosphatase 7 [K04459; EC 3.1.3.16, 3.1.3.48]
- DUSP8 (113480975): dual specificity protein phosphatase 8 [K04459; EC 3.1.3.16, 3.1.3.48]
- DUSP4 (113479692): dual specificity protein phosphatase 4 [K04459; EC 3.1.3.16, 3.1.3.48]
- DUSP5 (113481690): dual specificity protein phosphatase 5 [K04459; EC 3.1.3.16, 3.1.3.48]
- DUSP16 (113488261): dual specificity protein phosphatase 16 [K04459; EC 3.1.3.16, 3.1.3.48]
- DUSP6 (113489252): dual specificity protein phosphatase 6 [K21946; EC 3.1.3.16, 3.1.3.48]
- DUSP10 (113478555): dual specificity protein phosphatase 10 [K20216; EC 3.1.3.16, 3.1.3.48]
- DUSP3 (113489198): dual specificity protein phosphatase 3 [K17614; EC 3.1.3.16, 3.1.3.48]
- PPM1B (113478048): protein phosphatase 1B isoform X1 [K04461; EC 3.1.3.16]
- HSPA8 (113488543): heat shock cognate 71 kDa protein [K03283]
- MECOM (113483543): MDS1 and EVI1 complex locus protein isoform X1 [K04462; EC 2.1.1.367]
- MAP2K5 (113483913): dual specificity mitogen-activated protein kinase kinase 5 [K04463; EC 2.7.12.2]
- MAP3K14 (113489146): mitogen-activated protein kinase kinase kinase 14 [K04466; EC 2.7.11.25]
- CHUK (113481883): inhibitor of nuclear factor kappa-B kinase subunit alpha [K04467; EC 2.7.11.10]
- IKBKB (113488090): inhibitor of nuclear factor kappa-B kinase subunit beta [K07209; EC 2.7.11.10]
- NLK (113487042): serine/threonine-protein kinase NLK isoform X1 [K04468; EC 2.7.11.24]
- NFKB1 (113479867): nuclear factor NF-kappa-B p105 subunit isoform X1 [K02580]
- NFKB2 (113481738): nuclear factor NF-kappa-B p100 subunit [K04469]

Compounds on the reference map, across all species:
Calcium cation; Diacylglycerol; Lipopolysaccharide; 3',5'-Cyclic AMP; D-myo-Inositol 1,4,5-trisphosphate

Related pathways:
- Phosphatidylinositol signaling system; Cell cycle; p53 signaling pathway; Apoptosis; Wnt signaling pathway
